Taurine biosynthesis in Caenorhabditis remanei

Class: Organosulfur biosynthesis. Proteins placed by automatic annotation (unreviewed entries).

Sub-pathway: hypotaurine from L-cysteine
Step 1 of 2: cysteine dioxygenase (EC 1.13.11.20). Genes: CRE_17101 (E3MA55), CRE_06890 (E3MZQ8), FL82_06610 (A0A261AVM7), FL82_00103 (A0A261BBY9)
  L-cysteine + O2 = 3-sulfino-L-alanine + H(+) [RHEA:20441]
